One subsystem of EMBL GEMs Roseivivax roseus DSM 23042, a genome-scale metabolic model of Roseivivax roseus DSM 23042: 4 reactions and 6 genes.
The model file names no subsystems; reactions are grouped by the subsystem or pathway that their identifiers have in BiGG, VMH, KEGG or MetaCyc, so a group may be only a fragment of its pathway.

reaction | equation | compartment | EC | gene rule | PMID
Glutamine synthetase | ATP + L-Glutamate + Ammonium → ADP + L-Glutamine + H+ + Phosphate | cytosol | 6.3.1.2 | WP_092687423.1 or WP_092695402.1 | -
Glutamate synthase (NADPH) | 2-Oxoglutarate + L-Glutamine + H+ + NADPH → 2 L-Glutamate + NADP+ | cytosol | 1.4.1.13 | WP_092693412.1 and WP_092693415.1 | -
Glutamate dehydrogenase  NAD | L-Glutamate + H2O + NAD+ → 2-Oxoglutarate + H+ + NADH + Ammonium | cytosol | 1.4.1.4 | WP_092688041.1 or WP_092696080.1 | -
Glutamate dehydrogenase (NADP) | L-Glutamate + H2O + NADP+ ⇌ 2-Oxoglutarate + H+ + NADPH + Ammonium | cytosol | 1.4.1.4 | WP_092688041.1 or WP_092696080.1 | -

Subsystem: Glutamate metabolism